MapMan bin: Solute transport > carrier-mediated transport > APC superfamily > NCS-1 family
Species: Setaria viridis
Database: MapMan bin assignment (PLAZA 5.0)
Identifier: 24.2.3.2
Parent bin: Solute transport > carrier-mediated transport > APC superfamily
Child terms with annotated genes: Solute transport > carrier-mediated transport > APC superfamily > NCS-1 family > nucleobase cation transporter (PLUTO) (2)

Solute transport > carrier-mediated transport > APC superfamily > NCS-1 family > nucleobase cation transporter (PLUTO) (2):
LOC117837114, LOC117850210
